ATP-dependent chromatin remodeling - Callorhinchus milii (elephant shark)
KEGG pathway cmk03082
Organism: Callorhinchus milii (elephant shark) (Eukaryotes > Animals > other Vertebrates > Cartilaginous fishes)
Projected from a reference pathway through KEGG orthologs, so not all of it need apply to this organism.
Class: Genetic Information Processing > Chromosome

Genes:
  smarca5 (103180602): SWI/SNF-related matrix-associated actin-dependent regulator of chromatin subfamily A member 5 [K11654; EC 5.6.2.-]
  baz1a (103178552): bromodomain adjacent to zinc finger domain protein 1A [K11655]
  baz1b (103180512): tyrosine-protein kinase BAZ1B isoform X2 [K11658]
  103189565: bromodomain adjacent to zinc finger domain protein 2A isoform X1 [K15224]
  baz2ba (103176356): bromodomain adjacent to zinc finger domain protein 2B isoform X8 [K26167]
  chrac1 (103181060): chromatin accessibility complex protein 1 [K11656]
  pole3 (103182977): DNA polymerase epsilon subunit 3 [K02326; EC 2.7.7.7]
  103188608: remodeling and spacing factor 1 [K11657]
  smarca1 (103178664): probable global transcription activator SNF2L1 [K11727; EC 5.6.2.-]
  bptf (103175610): LOW QUALITY PROTEIN: nucleosome-remodeling factor subunit BPTF [K11728]
  rbbp4 (103185663): histone-binding protein RBBP4 isoform X1 [K10752]
  cunh17orf49 (103172762): chromatin complexes subunit BAP18 [K23406]
  103179423: cat eye syndrome critical region protein 2 [K25830]
  103182606: histone deacetylase 2 isoform X1 [K06067; EC 3.5.1.98]
  hdac1 (103185671): histone deacetylase 1 [K06067; EC 3.5.1.98]
  mbd3a (103189694): methyl-CpG-binding domain protein 3a isoform X1 [K11591]
  103177994: metastasis-associated protein MTA3 [K11660]
  mta1 (103187519): metastasis-associated protein MTA1 isoform X1 [K11660]
  103191248: metastasis-associated protein MTA1 isoform X1 [K11660]
  gatad2ab (103181996): GATA zinc finger domain containing 2Ab isoform X1 [K23194]
  phf6 (103178063): PHD finger protein 6 [K23310]
  103188014: cyclin-dependent kinase 2-associated protein 1 isoform X1 [K26454]
  smarca2 (103178096): probable global transcription activator SNF2L2 isoform X1 [K11647; EC 5.6.2.-]
  smarca4a (103187553): SWI/SNF related, matrix associated, actin dependent regulator of chromatin, subfamily a, member 4a [K11647; EC 5.6.2.-]
  103190032: SWI/SNF-related matrix-associated actin-dependent regulator of chromatin subfamily B member 1-A isoform X1 [K11648]
  smarcc1a (103190508): SWI/SNF complex subunit SMARCC1 [K11649]
  smarcc2 (103172802): SWI/SNF complex subunit SMARCC2 isoform X1 [K11649]
  smarcd3b (103190642): SWI/SNF-related matrix-associated actin-dependent regulator of chromatin subfamily D member 3 isoform X1 [K11650]
  103183838: SWI/SNF-related matrix-associated actin-dependent regulator of chromatin subfamily D member 2 isoform X1 [K11650]
  smarcd1 (103191473): SWI/SNF-related matrix-associated actin-dependent regulator of chromatin subfamily D member 1 [K11650]
  smarce1 (103189119): SWI/SNF-related matrix-associated actin-dependent regulator of chromatin subfamily E member 1 [K11651]
  actg1 (103175484): actin, cytoplasmic 2 [K05692]
  actb (103186865): actin, cytoplasmic 1 [K05692]
  actl6a (103175868): actin-like protein 6A [K11340]
  121851591: B-cell CLL/lymphoma 7 protein family member B-like isoform X1 [K25605]
  103180510: B-cell CLL/lymphoma 7 protein family member B isoform X1 [K25605]
  bcl7a (103184298): B-cell CLL/lymphoma 7 protein family member A isoform X1 [K25605]
  ss18 (103179710): protein SSXT isoform X1 [K15623]
  103186257: calcium-responsive transactivator isoform X1 [K15623]
  103188067: protein SSXT [K15623]
  arid1ab (103179567): AT-rich interactive domain-containing protein 1A isoform X1 [K11653]
  arid1b (103186452): AT-rich interactive domain-containing protein 1B isoform X1 [K11653]
  dpf3 (103178481): zinc finger protein DPF3 isoform X2 [K22198]
  dpf1 (103173677): zinc finger protein neuro-d4 [K22198]
  arid2 (103184680): AT-rich interactive domain-containing protein 2 isoform X1 [K11765]
  103183908: AT-rich interactive domain-containing protein 2-like isoform X1 [K11765]
  pbrm1 (103188769): protein polybromo-1 isoform X1 [K11757]
  brd7 (103176082): bromodomain-containing protein 7 [K11723]
  phf10 (103174724): PHD finger protein 10 [K22197]
  brd9 (103176230): bromodomain-containing protein 9 isoform X1 [K22184]
  bicra (103189222): LOW QUALITY PROTEIN: BRD4-interacting chromatin-remodeling complex-associated protein [K25612]
  bicral (103177999): BRD4-interacting chromatin-remodeling complex-associated protein-like isoform X1 [K25613]
  ino80 (103190053): chromatin-remodeling ATPase INO80 [K11665; EC 5.6.2.-]
  ino80b (103183115): INO80 complex subunit B [K11666]
  ino80c (103181178): INO80 complex subunit C [K11667]
  ino80db (103182875): INO80 complex subunit D [K11668]
  nfrkb (103180261): nuclear factor related to kappa-B-binding protein isoform X1 [K11671]
  mcrs1 (103189562): microspherule protein 1 isoform X2 [K11674]
  uchl5 (103180050): ubiquitin carboxyl-terminal hydrolase isozyme L5 [K05610; EC 3.4.19.12]
  ruvbl1 (103176669): ruvB-like 1 [K04499; EC 5.6.2.4]
  ruvbl2 (121851299): ruvB-like 2 [K11338; EC 5.6.2.3]
  actr5 (103186284): actin-related protein 5 [K11672]
  actr8 (103176820): actin-related protein 8 [K11673]
  yy1a (103175333): transcriptional repressor protein YY1a [K09201]
  dmap1 (103182782): DNA methyltransferase 1-associated protein 1 [K11324]
  yeats4 (103185310): YEATS domain-containing protein 4 isoform X2 [K11341]
  103181459: core histone macro-H2A.2 isoform X1 [K11251]
  103188720: histone H2A [K11251]
  103183694: core histone macro-H2A.1 isoform X1 [K11251]
  103187764: histone H2A.V [K11251]
  103171602: histone H2A-like [K11251]
  103171982: histone H2AX-like [K11251]
  103172042: histone H2A-like [K11251]
  103172251: histone H2A-like [K11251]
  103172283: histone H2A-like [K11251]
  121851545: histone H2A-like [K11251]
  121851546: histone H2A-like [K11251]
  121851547: histone H2A-like [K11251]
  121851556: histone H2A-like [K11251]
  121851748: histone H2A-like [K11251]
  actr6 (103190725): actin-related protein 6 isoform X1 [K11662]
  ep400 (103188025): LOW QUALITY PROTEIN: E1A-binding protein p400 [K11320; EC 5.6.2.-]
  103178691: transformation/transcription domain-associated protein [K08874]
  morf4l1 (103186276): mortality factor 4-like protein 1 [K11339]
  mrgbp (103190987): LOW QUALITY PROTEIN: MRG/MORF4L-binding protein [K11343]
  brd8a (103185119): bromodomain-containing protein 8 isoform X2 [K11321]
  ing3 (103186125): inhibitor of growth protein 3 isoform X1 [K11319]
  epc2 (103180463): enhancer of polycomb homolog 2 isoform X1 [K11322]
  epc1a (103188816): enhancer of polycomb homolog 1 isoform X1 [K11322]
  meaf6 (103187314): chromatin modification-related protein MEAF6 isoform X1 [K11344]
  103173161: histone acetyltransferase KAT5 [K11304; EC 2.3.1.48]
